A KEGG organism pathway
Organism: Pseudomonas tussilaginis (Prokaryotes > Bacteria > other Gammaproteobacteria > Pseudomonas)
Projected from a reference pathway through KEGG orthologs, so not all of it need apply to this organism.
Only part of this genome's gene assignments is listed here.

Reactions:
L-Glutamate => L-Glutamyl 5-phosphate. ATP + L-Glutamate <=> ADP + L-Glutamyl 5-phosphate (R00239, EC 2.7.2.11). Catalysed by glutamate 5-kinase: proB (QC631_021990).

This pathway is Carbapenem biosynthesis - Pseudomonas tussilaginis.
KEGG pathway ptus00332
Class: Metabolism > Biosynthesis of other secondary metabolites
